Urea degradation in Meira miltonrushii

Class: Nitrogen metabolism. Proteins placed by automatic annotation (unreviewed entries).

Sub-pathway: CO(2) and NH(3) from urea (urease route)
Step 1 of 1: urease (EC 3.5.1.5). Genes: FA14DRAFT_148828 (A0A316VAD2)
  urea + 2 H2O + H(+) = hydrogencarbonate + 2 NH4(+) [RHEA:20557]
